DTTP biosynthesis in Scytalopus superciliaris

Class: Pyrimidine metabolism. Proteins placed by automatic annotation (unreviewed entries).

Member: thymidylate synthase (EC 2.1.1.45). Genes: Tyms (SCYSUP_R00787, A0A7L1YME6)
  dUMP + (6R)-5,10-methylene-5,6,7,8-tetrahydrofolate = 7,8-dihydrofolate + dTMP [RHEA:12104]
